Gluconeogenesis in Legionella worsleiensis

Class: Carbohydrate biosynthesis. Proteins placed by automatic annotation (unreviewed entries).

Member: pyruvate, water dikinase (EC 2.7.9.2). Genes: ppsA (Lwor_2492, A0A0W1A3P3)
  pyruvate + ATP + H2O = phosphoenolpyruvate + AMP + phosphate + 2 H(+) [RHEA:11364]
Member: glucose-6-phosphate isomerase (EC 5.3.1.9). Genes: pgi (Lwor_2427, A0A0W1A3E5)
  alpha-D-glucose 6-phosphate = beta-D-fructose 6-phosphate [RHEA:11816]
Member: triose-phosphate isomerase (EC 5.3.1.1). Genes: tpi (Lwor_1399, A0A0W1AEV3)
  D-glyceraldehyde 3-phosphate = dihydroxyacetone phosphate [RHEA:18585]
